One subsystem of KBase model GCF_000007305.1, a genome-scale metabolic model of Pyrococcus furiosus DSM 3638: 10 reactions and 9 genes.
The model file names no subsystems; reactions are grouped by the subsystem or pathway that their identifiers have in BiGG, VMH, KEGG or MetaCyc, so a group may be only a fragment of its pathway.

- 2-Oxoglutarate + L-histidinol-phosphate ⇌ L-Glutamate + imidazole acetol-phosphate in the cytosol. 5-Amino-2-oxopentanoate:2-oxoglutarate aminotransferase (EC 2.6.1.9), encoded by hisC [PF_RS08400]. KEGG R03243.
- ATP + PRPP → PPi + H+ + Phosphoribosyl-ATP in the cytosol. 1-(5-phospho-D-ribosyl)-ATP:diphosphate phospho-alpha-D-ribosyl-transferase (EC 2.4.2.17), encoded by hisG [PF_RS08365] or PF_RS08360. KEGG R01071.
- H2O + Phosphoribosyl-ATP → PPi + 2 H+ + Phosphoribosyl-AMP in the cytosol. Phosphoribosyl-ATP pyrophosphohydrolase (EC 3.6.1.31), encoded by hisIE [PF_RS08395]. KEGG R04035.
- H2O + Phosphoribosyl-AMP ⇌ phosphoribosylformiminoaicar-phosphate in the cytosol. 1-(5-phospho-D-ribosyl)-AMP 1,6-hydrolase (EC 3.5.4.19), encoded by hisIE [PF_RS08395]. KEGG R04037.
- H+ + phosphoribosylformiminoaicar-phosphate ⇌ phosphoribulosylformimino-AICAR-phosphate in the cytosol. N-(5'-Phospho-D-ribosylformimino)-5-amino-1- (5''-phospho-D-ribosyl)-4-imidazolecarboxamide ketol-isomerase (EC 5.3.1.16), encoded by hisA [PF_RS08385]. KEGG R04640.
- L-Glutamine + phosphoribulosylformimino-AICAR-phosphate → L-Glutamate + 2 H+ + D-erythro-imidazol-glycerol-phosphate + AICAR in the cytosol. Imidazole-glycerol-3-phosphate synthase (EC 2.4.2.-, 4.1.3.-, 4.3.2.10), encoded by hisF [PF_RS08390] and hisH [PF_RS08380]. KEGG R04558.
- D-erythro-imidazol-glycerol-phosphate → H2O + imidazole acetol-phosphate in the cytosol. D-erythro-1-(Imidazol-4-yl)glycerol 3-phosphate hydro-lyase (EC 4.2.1.19), encoded by hisB [PF_RS08375]. KEGG R03457.
- H2O + L-histidinol-phosphate → Phosphate + L-Histidinol in the cytosol. L-Histidinol-phosphate phosphohydrolase (EC 3.1.3.15), no gene assigned. KEGG R03013.
- NAD + L-Histidinol ⇌ NADH + H+ + L-Histidinal in the cytosol. L-Histidinol:NAD+ oxidoreductase (EC 1.1.1.23), encoded by hisD [PF_RS08370]. KEGG R03012.
- H2O + NAD + L-Histidinal → NADH + 2 H+ + L-Histidine in the cytosol. L-Histidinal:NAD+ oxidoreductase (EC 1.1.1.23), encoded by hisD [PF_RS08370]. KEGG R01163.

Genes: hisC, hisG, PF_RS08360, hisD, hisIE, hisA, hisF, hisH, hisB

Subsystem: Histidine metabolism